EMBL GEMs Pseudoalteromonas espejiana ATCC 29659: Citric Acid Cycle
Organism: Pseudoalteromonas espejiana ATCC 29659
10 reactions and 17 genes.
The model file names no subsystems; reactions are grouped by the subsystem or pathway that their identifiers have in BiGG, VMH, KEGG or MetaCyc, so a group may be only a fragment of its pathway.

- Fumarate + H2O <-> L-Malate in the cytosol. Fumarase (EC 4.2.1.2), encoded by WP_004589406.1 or WP_089346256.1.
- L-Malate + NAD+ <-> H+ + NADH + Oxaloacetate in the cytosol. Malate dehydrogenase (EC 1.1.1.37), encoded by WP_089348710.1.
- Acetyl-CoA + H2O + Oxaloacetate -> Citrate + CoA + H+ in the cytosol. Citrate synthase (EC 2.3.3.3), encoded by WP_089347748.1.
- Citrate <-> Isocitrate in the cytosol. Aconitase (EC 4.2.1.3), encoded by WP_089346362.1 or WP_089346386.1.
- Cis-Aconitate + H2O <-> Isocitrate in the cytosol. Aconitase (half-reaction B, Isocitrate hydro-lyase) (EC 4.2.1.3), encoded by WP_089346362.1 or WP_089346386.1.
- Isocitrate + NADP+ <-> 2-Oxoglutarate + CO2 + NADPH in the cytosol. Isocitrate dehydrogenase (NADP) (EC 1.1.1.42), encoded by WP_089347808.1 or WP_089347868.1.
- 2-Oxoglutarate + CoA + NAD+ -> CO2 + NADH + Succinyl-CoA in the cytosol. 2-Oxogluterate dehydrogenase (EC 2.3.1.61), encoded by WP_089347745.1 and WP_089347746.1 and WP_089348716.1.
- ATP + CoA + Succinate <-> ADP + Phosphate + Succinyl-CoA in the cytosol. Succinyl-CoA synthetase (ADP-forming) (EC 6.2.1.5), encoded by WP_004586679.1 and WP_089347744.1.
- Citrate <-> Cis-Aconitate + H2O in the cytosol. Aconitase (half-reaction A, Citrate hydro-lyase) (EC 4.2.1.3), encoded by WP_089346362.1 or WP_089346386.1.
- FADH2 + Fumarate -> FAD + Succinate in the cytosol. Succinate dehydrogenase (EC 1.3.5.1), encoded by WP_004586682.1 and WP_004586684.1 and WP_084554498.1 and WP_089347747.1.

Genes: WP_089346362.1, WP_089346386.1, WP_089347745.1, WP_089347746.1, WP_089348716.1, WP_089347748.1, WP_004589406.1, WP_089346256.1, WP_089347808.1, WP_089347868.1, WP_089348710.1, WP_004586682.1, WP_004586684.1, WP_084554498.1, WP_089347747.1, WP_004586679.1, WP_089347744.1